Pathway: Steroid degradation - Pseudomonas lalucatii
KEGG pathway plau00984
Organism: Pseudomonas lalucatii (Prokaryotes > Bacteria > other Gammaproteobacteria > Pseudomonas)
Derived from the reference map by orthology, which does not show that the pathway is active here.
Only part of this genome's gene assignments is listed here.
Class: Metabolism > Xenobiotics biodegradation and metabolism

## Reactions
Androsta-1,4-diene-3,17-dione => 9alpha-Hydroxyandrosta-1,4-diene-3,17-dione. Androsta-1,4-diene-3,17-dione + 2 Reduced ferredoxin + 2 H+ + Oxygen <=> 9alpha-Hydroxyandrosta-1,4-diene-3,17-dione + 2 Oxidized ferredoxin + H2O (R09860, EC 1.14.15.30). Catalysed by 3-ketosteroid 9alpha-monooxygenase subunit A: I0D68_06150; 3-ketosteroid 9alpha-monooxygenase subunit B: I0D68_06090.
3-Hydroxy-9,10-secoandrosta-1,3,5(10)-triene-9,17-dione => 3,4-Dihydroxy-9,10-secoandrosta-1,3,5(10)-triene-9,17-dione. 3-Hydroxy-9,10-secoandrosta-1,3,5(10)-triene-9,17-dione + Reduced FMN + Oxygen <=> 3,4-Dihydroxy-9,10-secoandrosta-1,3,5(10)-triene-9,17-dione + FMN + H2O (R09819, EC 1.14.14.12). Catalysed by 3-hydroxy-9,10-secoandrosta-1,3,5(10)-triene-9,17-dione monooxygenase: I0D68_06070.
3,4-Dihydroxy-9,10-secoandrosta-1,3,5(10)-triene-9,17-dione => 3-Hydroxy-5,9,17-trioxo-4,5:9,10-disecoandrosta-1(10),2-dien-4-oate. 3,4-Dihydroxy-9,10-secoandrosta-1,3,5(10)-triene-9,17-dione + Oxygen <=> 3-Hydroxy-5,9,17-trioxo-4,5:9,10-disecoandrosta-1(10),2-dien-4-oate (R04597, EC 1.13.11.25). Catalysed by 3,4-dihydroxy-9,10-secoandrosta-1,3,5(10)-triene-9,17-dione 4,5-dioxygenase: I0D68_06285.
3-Hydroxy-5,9,17-trioxo-4,5:9,10-disecoandrosta-1(10),2-dien-4-oate => 3-[(3aS,4S,7aS)-7a-Methyl-1,5-dioxo-octahydro-1H-inden-4-yl]propanoate. 3-Hydroxy-5,9,17-trioxo-4,5:9,10-disecoandrosta-1(10),2-dien-4-oate + H2O <=> 3-[(3aS,4S,7aS)-7a-Methyl-1,5-dioxo-octahydro-1H-inden-4-yl]propanoate + (2Z,4Z)-2-Hydroxyhexa-2,4-dienoate (R09883, EC 3.7.1.17). Catalysed by 4,5:9,10-diseco-3-hydroxy-5,9,17-trioxoandrosta-1(10),2-diene-4-oate hydrolase: I0D68_06185.
3-[(3aS,4S,5R,7aS)-5-Hydroxy-7a-methyl-1-oxooctahydro-1H-inden-4-yl]-3-oxopropanoyl-CoA => Acetyl-CoA + (3aS,4S,5R,7aS)-5-Hydroxy-7a-methyl-1-oxooctahydro-1H-indene-4-carboxyl-CoA. 3-[(3aS,4S,5R,7aS)-5-Hydroxy-7a-methyl-1-oxooctahydro-1H-inden-4-yl]-3-oxopropanoyl-CoA + CoA <=> (3aS,4S,5R,7aS)-5-Hydroxy-7a-methyl-1-oxooctahydro-1H-indene-4-carboxyl-CoA + Acetyl-CoA (R13479, EC 2.3.1.16). Catalysed by acetyl-CoA acyltransferase: fadA (I0D68_01730), I0D68_06205, I0D68_06245, I0D68_21960.
9-Carboxy-6-methyl-3,7-dioxononanoyl-CoA => Acetyl-CoA + 7-Carboxy-4-methyl-5-oxoheptanoyl-CoA. 9-Carboxy-6-methyl-3,7-dioxononanoyl-CoA + CoA <=> 7-Carboxy-4-methyl-5-oxoheptanoyl-CoA + Acetyl-CoA (R13483, EC 2.3.1.16). Catalysed by acetyl-CoA acyltransferase: fadA, I0D68_06205, I0D68_06245, I0D68_21960.
Testosterone => Androstenedione. Testosterone + NAD+ <=> Androstenedione + NADH + H+ (R01836, EC 1.1.1.51). Catalysed by 3(or 17)beta-hydroxysteroid dehydrogenase: I0D68_06085.
Testosterone => Androstenedione. Testosterone + NADP+ <=> Androstenedione + NADPH + H+ (R01838, EC 1.1.1.51). Catalysed by 3(or 17)beta-hydroxysteroid dehydrogenase: I0D68_06085.
2-Hydroxy-cis-hex-2,4-dienoate => 4-Hydroxy-2-oxohexanoic acid. 2-Hydroxy-cis-hex-2,4-dienoate + H2O <=> 4-Hydroxy-2-oxohexanoic acid (R05864, EC 4.2.1.132). Catalysed by 2-oxopent-4-enoate/cis-2-oxohex-4-enoate hydratase: dmpE (I0D68_00650), I0D68_06180, dmpE (I0D68_15095).
4-Hydroxy-2-oxohexanoic acid => Pyruvate + Propanal. Propanal + Pyruvate <=> 4-Hydroxy-2-oxohexanoic acid (R05298, EC 4.1.3.43). Catalysed by 4-hydroxy-2-oxovalerate/4-hydroxy-2-oxohexanoate aldolase: dmpG (I0D68_06170).
Epiandrosterone => 5alpha-Androstane-3,17-dione. Epiandrosterone + NAD+ <=> 5alpha-Androstane-3,17-dione + NADH + H+ (R09956, EC 1.1.1.51). Catalysed by 3(or 17)beta-hydroxysteroid dehydrogenase: I0D68_06085.
Dehydroepiandrosterone => 5-Androstene-3,17-dione. Dehydroepiandrosterone + NAD+ <=> 5-Androstene-3,17-dione + NADH + H+ (R09957, EC 1.1.1.51). Catalysed by 3(or 17)beta-hydroxysteroid dehydrogenase: I0D68_06085.
3,24-Dioxocholest-4-en-26-oyl-CoA => Propanoyl-CoA + 3-Oxochol-4-en-24-oyl-CoA. 3,24-Dioxocholest-4-en-26-oyl-CoA + CoA <=> 3-Oxochol-4-en-24-oyl-CoA + Propanoyl-CoA (R13467, EC 2.3.1.16). Catalysed by acetyl-CoA acyltransferase: fadA, I0D68_06205, I0D68_06245, I0D68_21960.
3,22-Dioxochol-4-en-24-oyl-CoA => Acetyl-CoA + 3-Oxopregnene-20-carboxyl-CoA. 3,22-Dioxochol-4-en-24-oyl-CoA + CoA <=> 3-Oxopregnene-20-carboxyl-CoA + Acetyl-CoA (R13471, EC 2.3.1.16). Catalysed by acetyl-CoA acyltransferase: fadA, I0D68_06205, I0D68_06245, I0D68_21960.
